# Glycerophospholipid metabolism - Baudoinia panamericana
KEGG pathway bcom00564
Organism: Baudoinia panamericana (Eukaryotes > Fungi > Ascomycetes > Dothideomycetes)
Projected from a reference pathway through KEGG orthologs, so not all of it need apply to this organism.
Only part of this genome's gene assignments is listed here.
Class: Metabolism > Lipid metabolism

[Phosphatidylcholine (PC) biosynthesis, PE => PC (module M00091, complete in this genome)]
(1) Phosphatidylethanolamine => Phosphatidyl-N-methylethanolamine. S-Adenosyl-L-methionine + Phosphatidylethanolamine <=> S-Adenosyl-L-homocysteine + Phosphatidyl-N-methylethanolamine (R02056, EC 2.1.1.17). Catalysed by phosphatidylethanolamine/phosphatidyl-N-methylethanolamine N-methyltransferase: BAUCODRAFT_189893; phosphatidylethanolamine N-methyltransferase: BAUCODRAFT_38872.
(2) Phosphatidyl-N-methylethanolamine => Phosphatidyl-N-dimethylethanolamine. S-Adenosyl-L-methionine + Phosphatidyl-N-methylethanolamine <=> S-Adenosyl-L-homocysteine + Phosphatidyl-N-dimethylethanolamine (R03424, EC 2.1.1.71). Catalysed by phosphatidylethanolamine/phosphatidyl-N-methylethanolamine N-methyltransferase: BAUCODRAFT_189893.
(3) Phosphatidyl-N-dimethylethanolamine => Phosphatidylcholine. S-Adenosyl-L-methionine + Phosphatidyl-N-dimethylethanolamine <=> S-Adenosyl-L-homocysteine + Phosphatidylcholine (R01320, EC 2.1.1.71). Catalysed by phosphatidylethanolamine/phosphatidyl-N-methylethanolamine N-methyltransferase: BAUCODRAFT_189893.

[Phosphatidylethanolamine (PE) biosynthesis, ethanolamine => PE (module M00092, complete in this genome)]
(1) Ethanolamine => Ethanolamine phosphate. ATP + Ethanolamine <=> ADP + Ethanolamine phosphate (R01468, EC 2.7.1.82). Catalysed by ethanolamine kinase: BAUCODRAFT_201884.
(2) Ethanolamine phosphate => CDP-ethanolamine. CTP + Ethanolamine phosphate <=> Diphosphate + CDP-ethanolamine (R02038, EC 2.7.7.14). Catalysed by ethanolamine-phosphate cytidylyltransferase: BAUCODRAFT_68571.
(3) CDP-ethanolamine => Phosphatidylethanolamine. CDP-ethanolamine + 1,2-Diacyl-sn-glycerol <=> CMP + Phosphatidylethanolamine (R02057, EC 2.7.8.1). Catalysed by ethanolaminephosphotransferase: BAUCODRAFT_123912, BAUCODRAFT_429137.

[Phosphatidylcholine (PC) biosynthesis, choline => PC (module M00090, partly present)]
(1) Choline => Choline phosphate. ATP + Choline <=> ADP + Choline phosphate (R01021, EC 2.7.1.32). Catalysed by choline kinase: BAUCODRAFT_38468.
(2) Choline phosphate => CDP-choline. CTP + Choline phosphate <=> Diphosphate + CDP-choline (R01890, EC 2.7.7.15). Catalysed by choline-phosphate cytidylyltransferase: BAUCODRAFT_40416.
(3) CDP-choline => Phosphatidylcholine. Reaction R01321.

[Phosphatidylethanolamine (PE) biosynthesis, PA => PS => PE (module M00093, partly present)]
(1) Phosphatidate => CDP-diacylglycerol. CTP + Phosphatidate <=> Diphosphate + CDP-diacylglycerol (R01799, EC 2.7.7.41). Catalysed by phosphatidate cytidylyltransferase: BAUCODRAFT_33690.
(2) CDP-diacylglycerol => Phosphatidylserine. Reaction R01800.
(3) Phosphatidylserine => Phosphatidylethanolamine. Phosphatidylserine <=> Phosphatidylethanolamine + CO2 (R02055, EC 4.1.1.65). Catalysed by phosphatidylserine decarboxylase: BAUCODRAFT_126304, BAUCODRAFT_22311, BAUCODRAFT_73227.

[Further reactions]
- Acetylcholine => Choline. Acetylcholine + H2O <=> Choline + Acetate (R01026, EC 3.1.1.7). Catalysed by acetylcholinesterase: BAUCODRAFT_22939.
- Phosphatidylcholine => Phosphatidate. Phosphatidylcholine + H2O <=> Phosphatidate + Choline (R01310, EC 3.1.4.4). Catalysed by phospholipase D1/2: BAUCODRAFT_489830, BAUCODRAFT_77697.
- Phosphatidate => 1,2-Diacyl-sn-glycerol. Phosphatidate + H2O <=> 1,2-Diacyl-sn-glycerol + Orthophosphate (R02239, EC 3.1.3.4). Catalysed by phosphatidate phosphatase LPIN: BAUCODRAFT_65912; diacylglycerol diphosphate phosphatase / phosphatidate phosphatase: BAUCODRAFT_119318, BAUCODRAFT_151731.
- 1,2-Diacyl-sn-glycerol => Diacylglycerylhomoserine. 1,2-Diacyl-sn-glycerol + S-Adenosyl-L-methionine <=> Diacylglycerylhomoserine + 5'-Methylthioadenosine (R09072). Catalysed by betaine lipid synthase: BAUCODRAFT_37864.
- Diacylglycerylhomoserine => Diacylglyceryl-N,N,N-trimethylhomoserine. Diacylglycerylhomoserine + 3 S-Adenosyl-L-methionine <=> Diacylglyceryl-N,N,N-trimethylhomoserine + 3 S-Adenosyl-L-homocysteine (R09073). Catalysed by betaine lipid synthase: BAUCODRAFT_37864.
- 1,2-Diacyl-sn-glycerol => Phosphatidate. CTP + 1,2-Diacyl-sn-glycerol <=> CDP + Phosphatidate (R09944, EC 2.7.1.174). Catalysed by diacylglycerol kinase (CTP): BAUCODRAFT_28994.
- Phosphatidylcholine => 1-Acyl-sn-glycero-3-phosphocholine. Phosphatidylcholine + H2O <=> 1-Acyl-sn-glycero-3-phosphocholine + Fatty acid (R01315, EC 3.1.1.4). Catalysed by TAG lipase / steryl ester hydrolase / phospholipase A2 / LPA acyltransferase: BAUCODRAFT_111313; cytosolic phospholipase A2: BAUCODRAFT_187275.
- 1-Acyl-sn-glycero-3-phosphocholine => Phosphatidylcholine. Acyl-CoA + 1-Acyl-sn-glycero-3-phosphocholine <=> CoA + Phosphatidylcholine (R01318, EC 2.3.1.23). Catalysed by lysophospholipid acyltransferase: BAUCODRAFT_138379.
- 1-Acyl-sn-glycero-3-phosphocholine => sn-Glycero-3-phosphocholine. 1-Acyl-sn-glycero-3-phosphocholine + H2O <=> sn-Glycero-3-phosphocholine + Fatty acid (R02746, EC 3.1.1.5). Catalysed by lysophospholipid hydrolase: BAUCODRAFT_273535.
- sn-Glycero-3-phosphocholine => sn-Glycerol 3-phosphate + Choline. sn-Glycero-3-phosphocholine + H2O <=> Choline + sn-Glycerol 3-phosphate (R01030, EC 3.1.4.46). Catalysed by glycerophosphoryl diester phosphodiesterase: BAUCODRAFT_67086.
- sn-Glycerol 3-phosphate <=> Glycerone phosphate. sn-Glycerol 3-phosphate + NAD+ <=> Glycerone phosphate + NADH + H+ (R00842, EC 1.1.1.8). Catalysed by glycerol-3-phosphate dehydrogenase (NAD+): BAUCODRAFT_127062.
- Acylglycerone phosphate => 1-Acyl-sn-glycerol 3-phosphate. 1-Acyl-sn-glycerol 3-phosphate + NADP+ <=> Acylglycerone phosphate + NADPH + H+ (R02756, EC 1.1.1.101). Catalysed by 1-acylglycerone phosphate reductase: BAUCODRAFT_124075.
- 1-Acyl-sn-glycerol 3-phosphate => Phosphatidate. Phosphatidate + CoA <=> 1-Acyl-sn-glycerol 3-phosphate + Acyl-CoA (R02241, EC 2.3.1.51). Catalysed by lysophosphatidate acyltransferase: BAUCODRAFT_149983; lysophospholipid acyltransferase: BAUCODRAFT_138379; TAG lipase / steryl ester hydrolase / phospholipase A2 / LPA acyltransferase: BAUCODRAFT_111313; 1-acylglycerol-3-phosphate O-acyltransferase: BAUCODRAFT_65112.
- sn-Glycerol 3-phosphate <=> Glycerone phosphate. sn-Glycerol 3-phosphate + FAD <=> Glycerone phosphate + FADH2 (R00848, EC 1.1.5.3). Catalysed by glycerol-3-phosphate dehydrogenase: BAUCODRAFT_33362.
- sn-Glycerol 3-phosphate => 1-Acyl-sn-glycerol 3-phosphate. sn-Glycerol 3-phosphate + Acyl-CoA <=> 1-Acyl-sn-glycerol 3-phosphate + CoA (R00851, EC 2.3.1.15). Catalysed by glycerol-3-phosphate O-acyltransferase / dihydroxyacetone phosphate acyltransferase: BAUCODRAFT_32226.
- 2-Acyl-sn-glycero-3-phosphocholine => sn-Glycero-3-phosphocholine. 2-Acyl-sn-glycero-3-phosphocholine + H2O <=> sn-Glycero-3-phosphocholine + Fatty acid (R02747, EC 3.1.1.5). Catalysed by lysophospholipase II: BAUCODRAFT_119543; lysophospholipid hydrolase: BAUCODRAFT_273535.
- Phosphatidylethanolamine => Phosphatidate. Phosphatidylethanolamine + H2O <=> Ethanolamine + Phosphatidate (R02051, EC 3.1.4.4). Catalysed by phospholipase D1/2: BAUCODRAFT_489830, BAUCODRAFT_77697.
- Phosphatidylethanolamine => 1-Acyl-sn-glycero-3-phosphoethanolamine. Phosphatidylethanolamine + H2O <=> 1-Acyl-sn-glycero-3-phosphoethanolamine + Fatty acid (R02053, EC 3.1.1.4). Catalysed by TAG lipase / steryl ester hydrolase / phospholipase A2 / LPA acyltransferase: BAUCODRAFT_111313; cytosolic phospholipase A2: BAUCODRAFT_187275.
- 1-Acyl-sn-glycero-3-phosphoethanolamine => sn-Glycero-3-phosphoethanolamine. 1-Acyl-sn-glycero-3-phosphoethanolamine + H2O <=> Fatty acid + sn-Glycero-3-phosphoethanolamine (R03416, EC 3.1.1.5). Catalysed by lysophospholipid hydrolase: BAUCODRAFT_273535.
- sn-Glycero-3-phosphoethanolamine => Ethanolamine + sn-Glycerol 3-phosphate. sn-Glycero-3-phosphoethanolamine + H2O <=> Ethanolamine + sn-Glycerol 3-phosphate (R01470, EC 3.1.4.46). Catalysed by glycerophosphoryl diester phosphodiesterase: BAUCODRAFT_67086.
- 1-Acyl-sn-glycero-3-phosphoethanolamine => Phosphatidylethanolamine. Phosphatidylethanolamine + CoA <=> 1-Acyl-sn-glycero-3-phosphoethanolamine + Acyl-CoA (R04480, EC 2.3.1.23). Catalysed by lysophospholipid acyltransferase: BAUCODRAFT_138379.
- 2-Acyl-sn-glycero-3-phosphoethanolamine => sn-Glycero-3-phosphoethanolamine. 2-Acyl-sn-glycero-3-phosphoethanolamine + H2O <=> Fatty acid + sn-Glycero-3-phosphoethanolamine (R03417, EC 3.1.1.5). Catalysed by lysophospholipase II: BAUCODRAFT_119543; lysophospholipid hydrolase: BAUCODRAFT_273535.
- CDP-diacylglycerol => Phosphatidylglycerophosphate. CDP-diacylglycerol + sn-Glycerol 3-phosphate <=> CMP + Phosphatidylglycerophosphate (R01801, EC 2.7.8.5). Catalysed by CDP-diacylglycerol---glycerol-3-phosphate 3-phosphatidyltransferase: BAUCODRAFT_574670.
- Phosphatidylglycerophosphate => Phosphatidylglycerol. Phosphatidylglycerophosphate + H2O <=> Phosphatidylglycerol + Orthophosphate (R02029, EC 3.1.3.27). Catalysed by phosphatidylglycerophosphatase: BAUCODRAFT_574250.
- CDP-diacylglycerol + Phosphatidylglycerol => Cardiolipin. Phosphatidylglycerol + CDP-diacylglycerol <=> Cardiolipin + CMP (R02030, EC 2.7.8.41). Catalysed by cardiolipin synthase (CMP-forming): BAUCODRAFT_147478.
- Monolysocardiolipin => Cardiolipin. Acyl-CoA + Monolysocardiolipin <=> CoA + Cardiolipin (R09037, EC 2.3.1.-). Catalysed by monolysocardiolipin acyltransferase: BAUCODRAFT_572705.
- CDP-diacylglycerol => 1-Phosphatidyl-D-myo-inositol. CDP-diacylglycerol + myo-Inositol <=> CMP + 1-Phosphatidyl-D-myo-inositol (R01802, EC 2.7.8.11). Catalysed by CDP-diacylglycerol--inositol 3-phosphatidyltransferase: BAUCODRAFT_38322.
- 1-Acylglycerophosphoinositol => 1-Phosphatidyl-D-myo-inositol. Acyl-CoA + 1-Acylglycerophosphoinositol <=> CoA + 1-Phosphatidyl-D-myo-inositol (R09034, EC 2.3.1.-). Catalysed by lysophospholipid acyltransferase: BAUCODRAFT_138379.
- 1-Acyl-sn-glycero-3-phosphoserine => Phosphatidylserine. Acyl-CoA + 1-Acyl-sn-glycero-3-phosphoserine <=> CoA + Phosphatidylserine (R09035, EC 2.3.1.-). Catalysed by lysophospholipid acyltransferase: BAUCODRAFT_138379.
- 1-Acyl-sn-glycero-3-phosphoglycerol => Phosphatidylglycerol. Acyl-CoA + 1-Acyl-sn-glycero-3-phosphoglycerol <=> CoA + Phosphatidylglycerol (R09036, EC 2.3.1.-). Catalysed by lysophospholipid acyltransferase: BAUCODRAFT_138379.

[Other genes on the map]
- BAUCODRAFT_30039: hypothetical protein [K13333; EC 3.1.1.5]
- BAUCODRAFT_392388: hypothetical protein [K13333; EC 3.1.1.5]

[Modules complete in this genome]
- Phosphatidylcholine (PC) biosynthesis, PE => PC (M00091)
- Phosphatidylethanolamine (PE) biosynthesis, ethanolamine => PE (M00092)
